Lipoprotein biosynthesis (signal peptide cleavage) in Mycolicibacterium chubuense

Class: Protein modification. Proteins placed by automatic annotation (unreviewed entries).

Other members. Genes: lspA (MCHUDSM44219_01878, A0A0J6WE44)
